CDP-diacylglycerol biosynthesis in Saccharopolyspora hirsuta

Class: Phospholipid metabolism. Proteins placed by automatic annotation (unreviewed entries).

Sub-pathway: CDP-diacylglycerol from sn-glycerol 3-phosphate
Step 3 of 3: phosphatidate cytidylyltransferase (EC 2.7.7.41). Genes: F1721_16230 (A0A5M7BZ64)
  a 1,2-diacyl-sn-glycero-3-phosphate + CTP + H(+) = a CDP-1,2-diacyl-sn-glycerol + diphosphate [RHEA:16229]
